Organism: Actinidia chinensis
Source: MapMan bin assignment (PLAZA 5.0)

Genes assigned to this bin (3):
- Actinidia06340
- Actinidia06341
- Actinidia23972

MapMan bin: Protein homeostasis > ubiquitin-proteasome system > N-degron pathways > Pro/N-degron pathway > GID ubiquitination complex > component GID5
Identifier: 19.2.1.3.1.5
Parent bin: Protein homeostasis > ubiquitin-proteasome system > N-degron pathways > Pro/N-degron pathway > GID ubiquitination complex
